One subsystem of EMBL GEMs Deinococcus proteolyticus MRP, a genome-scale metabolic model of Deinococcus proteolyticus MRP: 14 reactions and 14 genes.
The model file names no subsystems; reactions are grouped by the subsystem or pathway that their identifiers have in BiGG, VMH, KEGG or MetaCyc, so a group may be only a fragment of its pathway.

1. Phosphoribosylpyrophosphate synthetase, EC 2.7.6.1
   ATP + Alpha-D-Ribose 5-phosphate ⇌ AMP + H+ + 5-Phospho-alpha-D-ribose 1-diphosphate  (cytosol)
   Genes: WP_013614372.1

2. ATP phosphoribosyltransferase, EC 2.4.2.17
   ATP + 5-Phospho-alpha-D-ribose 1-diphosphate → Diphosphate + 1-(5-Phosphoribosyl)-ATP  (cytosol)
   Genes: WP_013622947.1

3. Phosphoribosyl-ATP pyrophosphatase, EC 3.6.1.31
   H2O + 1-(5-Phosphoribosyl)-ATP → H+ + Diphosphate + 1-(5-Phosphoribosyl)-AMP  (cytosol)
   Genes: WP_013622941.1

4. Phosphoribosyl-AMP cyclohydrolase, EC 3.5.4.19
   H2O + 1-(5-Phosphoribosyl)-AMP → 1-(5-Phosphoribosyl)-5-[(5-phosphoribosylamino)methylideneamino]imidazole-4-carboxamide  (cytosol)
   Genes: WP_013622941.1

5. 1-(5-phosphoribosyl)-5-[(5-phosphoribosylamino)methylideneamino)imidazole-4-carboxamide isomerase, EC 5.3.1.16
   1-(5-Phosphoribosyl)-5-[(5-phosphoribosylamino)methylideneamino]imidazole-4-carboxamide ⇌ 5-[(5-phospho-1-deoxyribulos-1-ylamino)methylideneamino]-1-(5-phosphoribosyl)imidazole-4-carboxamide  (cytosol)
   Genes: WP_013622943.1

6. Imidazole-glycerol-3-phosphate synthase, EC 4.1.3.-
   L-Glutamine + 5-[(5-phospho-1-deoxyribulos-1-ylamino)methylideneamino]-1-(5-phosphoribosyl)imidazole-4-carboxamide → 5-Amino-1-(5-Phospho-D-ribosyl)imidazole-4-carboxamide + D-erythro-1-(Imidazol-4-yl)glycerol 3-phosphate + L-Glutamate + H+  (cytosol)
   Genes: WP_013622942.1 and WP_013622944.1

7. Imidazoleglycerol-phosphate dehydratase, EC 4.2.1.19
   D-erythro-1-(Imidazol-4-yl)glycerol 3-phosphate → H2O + 3-(Imidazol-4-yl)-2-oxopropyl phosphate  (cytosol)
   Genes: WP_013622945.1

8. Histidinol-phosphate transaminase, EC 2.6.1.9
   L-Glutamate + 3-(Imidazol-4-yl)-2-oxopropyl phosphate → 2-Oxoglutarate + L-Histidinol phosphate  (cytosol)
   Genes: WP_013615444.1 or WP_013615466.1

9. Histidinol-phosphatase, EC 3.1.3.15
   H2O + L-Histidinol phosphate → L-Histidinol + Phosphate  (cytosol)
   Genes: WP_013614742.1 or WP_013622945.1

10. Histidinol dehydrogenase, EC 1.1.1.23
   H2O + L-Histidinol + 2 NAD+ → 3 H+ + L-Histidine + 2 NADH  (cytosol)
   Genes: WP_013622946.1

11. Histidase r, EC 4.3.1.3
   L-Histidine → Ammonium + Urocanate  (cytosol)
   Genes: WP_013622983.1

12. Urocanase, EC 4.2.1.49
   H2O + Urocanate → 4-Imidazolone-5-propanoate  (cytosol)
   Genes: WP_013622987.1

13. Imidazolonepropionase, EC 3.5.2.7
   H2O + 4-Imidazolone-5-propanoate → H+ + N-Formimidoyl-L-glutamate  (cytosol)
   Genes: WP_013622984.1

14. Formimidoylglutamase, EC 3.5.3.8
   H+ + H2O + N-Formimidoyl-L-glutamate → L-Glutamate + Formamide  (cytosol)

Subsystem: Histidine metabolism